Organism: Amycolatopsis acidiphila. Proteins placed by automatic annotation (unreviewed entries).

Sub-pathway: pyridoxal 5'-phosphate from pyridoxine 5'-phosphate
Step 1 of 1: pyridoxal 5'-phosphate synthase (EC 1.4.3.5). Genes: pdxH (FNH06_05955, A0A558AJR3)
  pyridoxine 5'-phosphate + O2 = pyridoxal 5'-phosphate + H2O2 [RHEA:15149]
  pyridoxamine 5'-phosphate + O2 + H2O = pyridoxal 5'-phosphate + H2O2 + NH4(+) [RHEA:15817]

Pathway: pyridoxal 5'-phosphate salvage (cofactor metabolism) in Amycolatopsis acidiphila.
